Glycine biosynthesis in Vibrio eleionomae

Class: Amino-acid biosynthesis. Proteins placed by automatic annotation (unreviewed entries).

Sub-pathway: glycine from L-serine
Step 1 of 1: glycine hydroxymethyltransferase (EC 2.1.2.1). Genes: glyA (F9817_10055, A0A7X4LKE6), glyA (F9817_14670, A0A7X4LM32)
  (6R)-5,10-methylene-5,6,7,8-tetrahydrofolate + glycine + H2O = (6S)-5,6,7,8-tetrahydrofolate + L-serine [RHEA:15481]
